MapMan bin: Coenzyme metabolism > phylloquinone biosynthesis > 2-phytyl-1,4-naphthoquinone methyltransferase (MenG)
Species: Tripterygium wilfordii
Database: MapMan bin assignment (PLAZA 5.0)
Identifier: 7.14.8
Parent bin: Coenzyme metabolism > phylloquinone biosynthesis

Genes assigned to this bin (1):
- TWI18G0424
